Aminobenzoate degradation - Tateyamaria sp. SN3-11
KEGG pathway tate00627
Organism: Tateyamaria sp. SN3-11 (Prokaryotes > Bacteria > Alphaproteobacteria > Tateyamaria)
Projected from a reference pathway through KEGG orthologs, so not all of it need apply to this organism.
Only part of this genome's gene assignments is listed here.
Class: Metabolism > Xenobiotics biodegradation and metabolism

Reactions:
* Benzonitrile => Benzamide. Benzonitrile + H2O <=> Benzamide (R05596, EC 4.2.1.84). Catalysed by nitrile hydratase subunit alpha: nthA (ACMHLQ_04550); nitrile hydratase subunit beta: nthB (ACMHLQ_04545).
* Benzamide => Benzoate. Benzamide + H2O <=> Benzoate + Ammonia (R05590, EC 3.5.1.4). Catalysed by amidase: ACMHLQ_02350.
